Phosphatidylglycerol biosynthesis in Clostridium intestinale URNW

Class: Phospholipid metabolism. Proteins placed by automatic annotation (unreviewed entries).

Sub-pathway: phosphatidylglycerol from CDP-diacylglycerol
Step 1 of 2: CDP-diacylglycerol--glycerol-3-phosphate 1-phosphatidyltransferase (EC 2.7.8.5). Genes: CINTURNW_2091 (U2N3K5)
  a CDP-1,2-diacyl-sn-glycerol + sn-glycerol 3-phosphate = a 1,2-diacyl-sn-glycero-3-phospho-(1'-sn-glycero-3'-phosphate) + CMP + H(+) [RHEA:12593]
